Organism: Obba rivulosa. Proteins placed by automatic annotation (unreviewed entries).

Sub-pathway: L-threonine from L-aspartate
Step 2 of 5: aspartate-semialdehyde dehydrogenase (EC 1.2.1.11). Genes: OBBRIDRAFT_810459 (A0A8E2DRJ8)
  L-aspartate 4-semialdehyde + phosphate + NADP(+) = 4-phospho-L-aspartate + NADPH + H(+) [RHEA:24284]
Step 3 of 5: homoserine dehydrogenase (EC 1.1.1.3). Genes: OBBRIDRAFT_27402 (A0A8E2AZ91)
  L-homoserine + NADP(+) = L-aspartate 4-semialdehyde + NADPH + H(+) [RHEA:15761]
Step 4 of 5: homoserine kinase (EC 2.7.1.39). Genes: OBBRIDRAFT_750948 (A0A8E2DP26)
  L-homoserine + ATP = O-phospho-L-homoserine + ADP + H(+) [RHEA:13985]

Not placed at a step:
Other members. Genes: OBBRIDRAFT_823344 (A0A8E2DRU7)

Pathway: L-threonine biosynthesis (amino-acid biosynthesis) in Obba rivulosa.
